Organism: Paenisporosarcina cavernae K2R23-3, genome GCF_003595195.1 (Bacilli); 1 of 4 orthologous groups of one pathway present.

- ProC, Pyrroline-5-carboxylate reductase (COG0345; EC 1.5.1.2): D3873_RS10605 (WP_119883995.1, 262 aa)
  (1) L-proline + NAD(+) = (S)-1-pyrroline-5-carboxylate + NADH + 2 H(+). (2) L-proline + NADP(+) = (S)-1-pyrroline-5-carboxylate + NADPH + 2 H(+)
Not found in this genome: ProB (COG0263), ProA (COG0014), OCDMu (COG2423)

Pathway or system: Proline biosynthesis.
